# Folate transport and metabolism - Bilophila wadsworthia
KEGG pathway bws04981
Organism: Bilophila wadsworthia (Prokaryotes > Bacteria > Thermodesulfobacteriota > Bilophila)
Projected from a reference pathway through KEGG orthologs, so not all of it need apply to this organism.
Only part of this genome's gene assignments is listed here.
Class: Organismal Systems > Digestive system

[Genes]
  WCP94_002502: Serine hydroxymethyltransferase [K00600; EC 2.1.2.1]
